# Rap1 signaling pathway - Pipistrellus kuhlii (Kuhl's pipistrelle)
KEGG pathway pkl04015
Organism: Pipistrellus kuhlii (Kuhl's pipistrelle) (Eukaryotes > Animals > Mammals > Chiroptera)
Genes are placed on KEGG's reference pathway by orthology. The organism may not use every step.
Class: Environmental Information Processing > Signal transduction

Rap1 is a small GTPase that controls diverse processes, such as cell adhesion, cell-cell junction formation and cell polarity. Like all G proteins, Rap1 cycles between an inactive GDP-bound and an active GTP-bound conformation. A variety of extracellular signals control this cycle through the regulation of several unique guanine nucleotide exchange factors (GEFs) and GTPase activating proteins (GAPs). Rap1 plays a dominant role in the control of cell-cell and cell-matrix interactions by regulating the function of integrins and other adhesion molecules in various cell types. Rap1 also regulates MAP kinase (MAPK) activity in a manner highly dependent on the context of cell types.

Interactions and regulation (reference wiring, genes placed by orthology)
* Key: -> activation, -| inhibition, => induced expression, =| repressed expression, --- binding, -+- dissociation, ..> indirect effect, -/- lost interaction, ... state change.
* DRD2/CNR1 -> GNAI1 group (GNAI1, GNAI2, GNAI3, GNAO1)
* Calcium cation --- CALM3 group (CALM3, CALM1, CALM2, CALML4, CALML5, 118718374 [CALM], 118731877 [CALM])
* CALM3 group -> ADCY1 group (ADCY1, ADCY2, ADCY3, ADCY4, ADCY5, ADCY6, ADCY7, ADCY8, ADCY9)
* ADCY1 group -> 3',5'-Cyclic AMP
* 3',5'-Cyclic AMP -> RAPGEF3/RAPGEF4
* RAPGEF3/RAPGEF4 -> RAP1A group (RAP1A, RAP1B, 118731567 [RAP1A], 118724188 [RAP1B])
* MRAS -| RAPGEF5
* RAPGEF5 -> RAP1A group
* GDP --- RAP1A group
* DOCK4 -> RAP1A group
* RAP1GAP -> RAP1A group
* RAP1A group -> APBB1IP; ARAP3; the complex of SRC + FARP2; the complex of VAV2/VAV3/VAV1 + TIAM1; AFDN; KRIT1; RGS14; RASSF5; PRKD2/PRKD3/PRKD1; BRAF; MAP2K3/MAP2K6; PIK3CB group (PIK3CB, PIK3CA, PIK3CD, PIK3R1, PIK3R2, 118722550 [PIK3R1_2_3]); PLCE1
* RAP1A group -| ID1; RALGDS
* RALGDS -> RALA/RALB/118718517 [RALB]; RAC1/RAC2/RAC3
* ID1 -| THBS1
* ARAP3 -> RHOA/118703292 [RHOA]/118715172 [RHOA]
* RHOA/118703292 [RHOA]/118715172 [RHOA] -> ACTG1/ACTB
* APBB1IP -> TLN1/TLN2; PFN3 group (PFN3, PFN4, PFN2, PFN1); VASP/ENAH/EVL
* TLN1/TLN2 -> ITGA2B/ITGB3
* VASP/ENAH/EVL -> ACTG1/ACTB
* PFN3 group -> ACTG1/ACTB
* the complex of SRC + FARP2 -> CDC42
* CDC42 -> ACTG1/ACTB; the complex of PRKCZ/PRKCI + PARD6G/PARD6B/PARD6A + PARD3
* RASSF5 -> ITGAL group (ITGAL, ITGB2, ITGB1, 118731522 [ITGAM])
* RGS14 -> ITGAL group
* KRIT1 -> CTNNB1
* CTNNB1 -> CDH1
* AFDN -> CTNND1
* AFDN -| SIPA1
* SIPA1 -> RAP1A group
* CTNND1 -> CDH1
* the complex of VAV2/VAV3/VAV1 + TIAM1 -> RAC1/RAC2/RAC3
* RAC1/RAC2/RAC3 -> the complex of PRKCZ/PRKCI + PARD6G/PARD6B/PARD6A + PARD3
* PIK3CB group -> AKT2/AKT1/AKT3
* MAP2K3/MAP2K6 -> MAPK13 group (MAPK13, MAPK14, MAPK12, MAPK11)
* BRAF -> MAP2K1/MAP2K2
* MAP2K1/MAP2K2 -> MAPK3/MAPK1 (phosphorylation)
* PRKD2/PRKD3/PRKD1 -> ITGAL group
* F2R group (F2R, F2RL3, P2RY1, LPAR1, LPAR2, LPAR3, LPAR4, LPAR5, ADORA2A, ADORA2B) -> 118708733 [GNAS]/118708738 [GNAS]; GNAQ
* GNAQ -> PLCB3 group (PLCB3, PLCB4, PLCB1, PLCB2)
* PLCB3 group -> Diacylglycerol; Calcium cation
* Calcium cation -> RASGRP2
* RASGRP2 -> RAP1A group
* Diacylglycerol -> RASGRP3
* RASGRP3 -> RAP1A group
* 118708733 [GNAS]/118708738 [GNAS] -> ADCY1 group
* SIPA1L1 -> RAP1A group
* SIPA1L2 -> RAP1A group
* EGF group (EGF, FGF1, FGF2, FGF10, FGF5, FGF18, FGF22, FGF3, FGF4, FGF8, FGF16, FGF7, FGF17, FGF20, FGF9, FGF6, FGF19, FGF21, FGF23, NGF, INS, IGF1, PDGFA, PDGFB, PDGFC, PDGFD, CSF1, KITLG, VEGFA, VEGFB, PGF, VEGFD, VEGFC, HGF, ANGPT1, ANGPT2, ANGPT4, EFNA5, EFNA2, EFNA3, EFNA4, EFNA1) -> EGFR group (EGFR, FGFR1, FGFR2, FGFR3, FGFR4, NGFR, INSR, IGF1R, PDGFRA, PDGFRB, CSF1R, KIT, FLT1, FLT4, KDR, MET, TEK, EPHA2, 118729632 [FGFR4], 118719986 [FLT1])
* EGFR group -> PLCB3 group; CRK/CRKL
* CRK/CRKL -> RAPGEF1
* RAPGEF1 -> RAP1A group
* CDH1 -> RAPGEF1
* BCAR1 -> CRK/CRKL
* CTNNB1 -> MAGI1/MAGI2/MAGI3
* MAGI1/MAGI2/MAGI3 -> RAPGEF2/RAPGEF6
* RAPGEF2/RAPGEF6 -> RAP1A group
* LAT -> the complex of LCP2 + FYB1 + SKAP1
* PLCG1 -> Diacylglycerol; Calcium cation
* Diacylglycerol -> PRKCA/PRKCB/PRKCG
* PRKCA/PRKCB/PRKCG -> PRKD2/PRKD3/PRKD1
* PRKD2/PRKD3/PRKD1 -> RAP1A group
* the complex of LCP2 + SKAP1 -> RAP1A group
* GTP --- RAP1A group
* HRAS group (HRAS, KRAS, NRAS, RRAS) -> BRAF; RAF1/118731837 [RAF1]; PLCE1
* HRAS group --- GTP
* RAF1/118731837 [RAF1] -> MAP2K1/MAP2K2

Genes
* PIK3CB (118715291): phosphatidylinositol 4,5-bisphosphate 3-kinase catalytic subunit beta isoform isoform X1 [K00922; EC 2.7.1.153]
* PIK3CA (118722506): phosphatidylinositol 4,5-bisphosphate 3-kinase catalytic subunit alpha isoform isoform X1 [K00922; EC 2.7.1.153]
* PIK3CD (118731984): phosphatidylinositol 4,5-bisphosphate 3-kinase catalytic subunit delta isoform isoform X1 [K00922; EC 2.7.1.153]
* PLCG1 (118708113): 1-phosphatidylinositol 4,5-bisphosphate phosphodiesterase gamma-1 isoform X1 [K01116; EC 3.1.4.11]
* CTNNB1 (118715524): catenin beta-1 isoform X1 [K02105]
* CALM3 (118706794): calmodulin-3 [K02183]
* CALM1 (118713873): calmodulin-1 isoform X1 [K02183]
* CALM2 (118717332): calmodulin-2 [K02183]
* 118718374: calmodulin-1-like [K02183]
* CALML4 (118719006): calmodulin-like protein 4 isoform X1 [K02183]
* 118731877: calmodulin-like protein 3 [K02183]
* CALML5 (118731882): calmodulin-like protein 5 [K02183]
* NGF (118727260): nerve growth factor, beta [K02582]
* NGFR (118726508): tumor necrosis factor receptor superfamily member 16 [K02583]
* PIK3R1 (118703803): phosphatidylinositol 3-kinase regulatory subunit alpha isoform X1 [K02649]
* 118722550: phosphatidylinositol 3-kinase regulatory subunit gamma [K02649]
* PIK3R2 (118725879): phosphatidylinositol 3-kinase regulatory subunit beta isoform X1 [K02649]
* PRKCA (118726595): protein kinase C alpha type isoform X1 [K02677; EC 2.7.11.13]
* HRAS (118717957): GTPase HRas [K02833]
* F2R (118703340): coagulation factor II (thrombin) receptor [K03914]
* DRD2 (118713467): dopamine receptor D2 [K04145]
* F2RL3 (118706535): coagulation factor II (thrombin) receptor-like 3 [K04236]
* PARD3 (118728003): partitioning defective protein 3 [K04237]
* ADORA2A (118710432): adenosine receptor A2a [K04266]
* ADORA2B (118704690): adenosine receptor A2b [K04267]
* P2RY1 (118723243): P2Y purinoceptor 1 [K04270]
* LPAR4 (118719954): lysophosphatidic acid receptor 4 [K04275]
* CNR1 (118705789): cannabinoid receptor 1 [K04277]
* LPAR1 (118716174): lysophosphatidic acid receptor 1 [K04289]
* LPAR2 (118726096): lysophosphatidic acid receptor 2 [K04291]
* LPAR3 (118723502): lysophosphatidic acid receptor 3 [K04294]
* RAPGEF4 (118709358): Rap guanine nucleotide exchange factor 4 [K04351]
* RAP1A (118727506): ras-related protein Rap-1A isoform X1 [K04353]
* 118731567: ras-related protein Rap-1A-like [K04353]
* EGF (118702736): pro-epidermal growth factor [K04357]
* FGF10 (118703459): fibroblast growth factor 10 isoform X1 [K04358]
* FGF5 (118708533): fibroblast growth factor 5 isoform X1 [K04358]
* FGF18 (118710939): fibroblast growth factor 18 isoform X1 [K04358]
* FGF22 (118711796): fibroblast growth factor 22 [K04358]
* FGF3 (118713262): fibroblast growth factor 3 [K04358]
* FGF4 (118713563): fibroblast growth factor 4 [K04358]
* FGF8 (118718923): fibroblast growth factor 8 isoform X1 [K04358]
* FGF16 (118719938): fibroblast growth factor 16 [K04358]
* FGF7 (118721585): fibroblast growth factor 7 [K04358]
* FGF17 (118725847): fibroblast growth factor 17 [K04358]
* FGF20 (118729747): fibroblast growth factor 20 [K04358]
* FGF9 (118729964): fibroblast growth factor 9 [K04358]
* FGF6 (118730618): fibroblast growth factor 6 [K04358]
* PDGFA (118715966): platelet-derived growth factor subunit A isoform X1 [K04359]
* EGFR (118727800): epidermal growth factor receptor [K04361; EC 2.7.10.1]
* FGFR1 (118728579): fibroblast growth factor receptor 1 isoform X1 [K04362; EC 2.7.10.1]
* PDGFRA (118706667): platelet-derived growth factor receptor alpha isoform X1 [K04363; EC 2.7.10.1]
* BRAF (118713842): serine/threonine-protein kinase B-raf isoform X1 [K04365; EC 2.7.11.1]
* RAF1 (118715231): RAF proto-oncogene serine/threonine-protein kinase isoform X1 [K04366; EC 2.7.11.1]
* 118731837: LOW QUALITY PROTEIN: RAF proto-oncogene serine/threonine-protein kinase-like [K04366; EC 2.7.11.1]
* MAP2K1 (118719104): dual specificity mitogen-activated protein kinase kinase 1 isoform X1 [K04368; EC 2.7.12.2]
* MAP2K2 (118731359): dual specificity mitogen-activated protein kinase kinase 2 isoform X1 [K04369; EC 2.7.12.2]
* MAPK3 (118704886): mitogen-activated protein kinase 3 [K04371; EC 2.7.11.24]
* MAPK1 (118725266): mitogen-activated protein kinase 1 isoform X1 [K04371; EC 2.7.11.24]
* RAC1 (118710908): ras-related C3 botulinum toxin substrate 1 isoform X1 [K04392]
* CDC42 (118722445): cell division control protein 42 homolog isoform X1 [K04393]
* MAP2K3 (118721075): dual specificity mitogen-activated protein kinase kinase 3 [K04432; EC 2.7.12.2]
* MAP2K6 (118702109): dual specificity mitogen-activated protein kinase kinase 6 isoform X1 [K04433; EC 2.7.12.2]
* CRK (118702581): adapter molecule crk isoform X1 [K04438]
* CRKL (118725386): crk-like protein isoform X1 [K04438]
* MAPK13 (118705126): mitogen-activated protein kinase 13 [K04441; EC 2.7.11.24]
* MAPK14 (118705127): mitogen-activated protein kinase 14 isoform X1 [K04441; EC 2.7.11.24]
* MAPK12 (118714740): mitogen-activated protein kinase 12 [K04441; EC 2.7.11.24]
* MAPK11 (118714741): mitogen-activated protein kinase 11 isoform X1 [K04441; EC 2.7.11.24]
* AKT2 (118702383): RAC-beta serine/threonine-protein kinase [K04456; EC 2.7.11.1]
* AKT1 (118714856): RAC-alpha serine/threonine-protein kinase isoform X1 [K04456; EC 2.7.11.1]
* AKT3 (118727672): RAC-gamma serine/threonine-protein kinase isoform X1 [K04456; EC 2.7.11.1]
* 118703292: transforming protein RhoA-like [K04513]
* 118715172: transforming protein RhoA-like isoform X1 [K04513]
* RHOA (118715673): transforming protein RhoA [K04513]
* INS (118713982): insulin [K04526]
* INSR (118725880): insulin receptor isoform X1 [K04527; EC 2.7.10.1]
* GNAO1 (118720475): guanine nucleotide-binding protein G(o) subunit alpha [K04534]
* GNAI1 (118714364): guanine nucleotide-binding protein G(i) subunit alpha-1 isoform X1 [K04630]
* GNAI2 (118715646): guanine nucleotide-binding protein G(i) subunit alpha-2 [K04630]
* GNAI3 (118727148): guanine nucleotide-binding protein G(i) subunit alpha [K04630]
* 118708733: guanine nucleotide-binding protein G(s) subunit alpha [K04632]
* 118708738: guanine nucleotide-binding protein G(s) subunit alpha [K04632]
* GNAQ (118716462): guanine nucleotide-binding protein G(q) subunit alpha [K04634]
* ID1 (118707901): DNA-binding protein inhibitor ID-1 [K04680]
* IGF1R (118704316): insulin-like growth factor 1 receptor [K05087; EC 2.7.10.1]
* PDGFRB (118711223): platelet-derived growth factor receptor beta [K05089; EC 2.7.10.1]
* CSF1R (118711224): macrophage colony-stimulating factor 1 receptor isoform X1 [K05090; EC 2.7.10.1]
* KIT (118706624): mast\/stem cell growth factor receptor Kit isoform X1 [K05091; EC 2.7.10.1]
* FGFR2 (118710524): fibroblast growth factor receptor 2 isoform X1 [K05093; EC 2.7.10.1]
* FGFR3 (118707163): fibroblast growth factor receptor 3 isoform X1 [K05094; EC 2.7.10.1]
* FGFR4 (118711485): LOW QUALITY PROTEIN: fibroblast growth factor receptor 4 [K05095; EC 2.7.10.1]
* 118729632: LOW QUALITY PROTEIN: fibroblast growth factor receptor 4-like [K05095; EC 2.7.10.1]
* 118719986: vascular endothelial growth factor receptor kdr-like [K05096; EC 2.7.10.1]
* FLT1 (118729025): vascular endothelial growth factor receptor 1 isoform X1 [K05096; EC 2.7.10.1]
* FLT4 (118725927): vascular endothelial growth factor receptor 3 isoform X1 [K05097; EC 2.7.10.1]
* KDR (118706596): vascular endothelial growth factor receptor 2 isoform X1 [K05098; EC 2.7.10.1]
* MET (118711705): hepatocyte growth factor receptor isoform X1 [K05099; EC 2.7.10.1]
* EPHA2 (118722628): ephrin type-A receptor 2 isoform X1 [K05103; EC 2.7.10.1]
* TEK (118716646): angiopoietin-1 receptor isoform X1 [K05121; EC 2.7.10.1]
* GRIN1 (118707009): glutamate receptor ionotropic, NMDA 1 [K05208]
* GRIN2A (118703437): glutamate receptor ionotropic, NMDA 2A [K05209]
* GRIN2B (118729903): glutamate receptor ionotropic, NMDA 2B [K05210]
* VEGFA (118706007): vascular endothelial growth factor A [K05448]
* VEGFD (118719787): vascular endothelial growth factor C/D [K05449]
* VEGFC (118730322): vascular endothelial growth factor C/D [K05449]
* PDGFC (118710923): platelet derived growth factor C/D [K05450]
* PDGFD (118712932): platelet derived growth factor C/D [K05450]
* CSF1 (118727454): macrophage colony-stimulating factor 1 [K05453]
* IGF1 (118729152): insulin-like growth factor I isoform X1 [K05459]
* HGF (118714360): hepatocyte growth factor isoform X1 [K05460]
* KITLG (118728920): KIT ligand [K05461]
* EFNA5 (118703915): ephrin-A [K05462]
* EFNA2 (118711789): ephrin-A [K05462]
* EFNA3 (118721450): ephrin-A [K05462]
* EFNA4 (118721451): ephrin-A [K05462]
* EFNA1 (118721639): ephrin-A [K05462]
* ANGPT1 (118718200): angiopoietin 1 [K05465]
* ANGPT2 (118710617): angiopoietin 2 [K05466]
* ANGPT4 (118708126): angiopoietin 4 [K05467]
* MAGI2 (118714366): atrophin-1 interacting protein 1 [K05629]
* MAGI1 (118715035): atrophin-1 interacting protein 3 (BAI1-associated protein 1) [K05631]
* CDH1 (118720916): cadherin-1 isoform X1 [K05689]
* CTNND1 (118712666): catenin (cadherin-associated protein), delta 1 [K05690]
* ACTG1 (118704529): actin, cytoplasmic 2 [K05692]
* ACTB (118710780): actin, cytoplasmic 1 [K05692]
* AFDN (118712105): afadin [K05702]
* SRC (118707487): proto-oncogene tyrosine-protein kinase Src isoform X1 [K05704; EC 2.7.10.2]
* ITGAL (118704833): integrin alpha-L [K05718]
* ITGB1 (118727948): integrin beta-1 isoform X1 [K05719]
* BCAR1 (118720505): breast cancer anti-estrogen resistance 1 [K05726]
* VAV2 (118708920): guanine nucleotide exchange factor VAV [K05730]
* VAV3 (118727170): guanine nucleotide exchange factor VAV [K05730]
* VAV1 (118731252): guanine nucleotide exchange factor VAV [K05730]
* TIAM1 (118714137): T-lymphoma invasion and metastasis-inducing protein 1 [K05731]
* ENAH (118727713): enabled [K05746]
* PFN3 (118710689): profilin-3 [K05759]
* PFN4 (118717801): profilin-4 [K05759]
* PFN2 (118722310): profilin-2 isoform X1 [K05759]
* PFN1 (118727016): profilin-1 [K05759]
* PLCB3 (118707269): 1-phosphatidylinositol 4,5-bisphosphate phosphodiesterase beta-3 isoform X1 [K05858; EC 3.1.4.11]
* PLCB4 (118707553): 1-phosphatidylinositol 4,5-bisphosphate phosphodiesterase beta-4 isoform X1 [K05858; EC 3.1.4.11]
* PLCB1 (118708478): 1-phosphatidylinositol 4,5-bisphosphate phosphodiesterase beta-1 isoform X1 [K05858; EC 3.1.4.11]
* PLCB2 (118723641): 1-phosphatidylinositol 4,5-bisphosphate phosphodiesterase beta-2 isoform X1 [K05858; EC 3.1.4.11]
* PLCE1 (118719315): 1-phosphatidylinositol 4,5-bisphosphate phosphodiesterase epsilon-1 isoform X1 [K05860; EC 3.1.4.11]
* PRKCI (118724493): protein kinase C iota type isoform X1 [K06069; EC 2.7.11.13]
* PRKD2 (118706789): serine\/threonine-protein kinase D2 [K06070; EC 2.7.11.13]
* PRKD3 (118717105): serine\/threonine-protein kinase D3 isoform X1 [K06070; EC 2.7.11.13]
* PRKD1 (118726281): serine\/threonine-protein kinase D1 isoform X1 [K06070; EC 2.7.11.13]
* FARP2 (118709152): FERM, RhoGEF and pleckstrin domain protein 2 [K06082]
* PARD6G (118707608): partitioning defective protein 6 [K06093]
* PARD6B (118707752): partitioning defective protein 6 [K06093]
* PARD6A (118720968): partitioning defective protein 6 [K06093]
* MAGI3 (118727240): membrane-associated guanylate kinase-related [K06112]
* TLN1 (118716319): talin [K06271]
* TLN2 (118720040): talin [K06271]
* VASP (118706830): vasodilator-stimulated phosphoprotein isoform X1 [K06274]
* RAPGEF1 (118708912): rap guanine nucleotide exchange factor 1 isoform X1 [K06277]
* 118731522: integrin alpha-M-like [K06461]
* ITGB2 (118723220): integrin beta-2 isoform X1 [K06464]
* ITGA2B (118726634): integrin alpha 2B [K06476]
* ITGB3 (118726386): integrin beta-3 isoform X1 [K06493]
* LCP2 (118711283): lymphocyte cytosolic protein 2 [K07361]
* LAT (118704918): linker for activation of T cells family member 1 [K07362]
* KRAS (118730853): GTPase KRas isoform X1 [K07827]
* NRAS (118727253): GTPase NRas [K07828]
* RRAS (118712218): Ras-related protein R-Ras [K07829]
* MRAS (118715299): Ras-related protein M-Ras [K07831]
* RALA (118714448): Ras-related protein Ral-A [K07834]
* RALB (118709567): Ras-related protein Ral-B [K07835]
* 118718517: Ras-related protein Ral-B [K07835]
* 118724188: ras-related protein Rap-1b-like [K07836]
* RAP1B (118729245): ras-related protein Rap-1b isoform X1 [K07836]
* RAC2 (118730331): ras-related C3 botulinum toxin substrate 2 [K07860]
* RAC3 (118704565): ras-related C3 botulinum toxin substrate 3 [K07861]
* SIPA1 (118706867): signal-induced proliferation-associated gene 1 [K08013]
* RAPGEF3 (118729444): Rap guanine nucleotide exchange factor 3 [K08014]
* RASSF5 (118721097): Ras association domain-containing protein 5 [K08015]
* RAPGEF2 (118711384): Rap guanine nucleotide exchange factor 2 [K08018]
* RAPGEF5 (118714204): Rap guanine nucleotide exchange factor 5 [K08019]
* RAPGEF6 (118711476): Rap guanine nucleotide exchange factor 6 [K08020]
* ADCY1 (118720332): adenylate cyclase type 1 [K08041; EC 4.6.1.1]
* ADCY2 (118703044): adenylate cyclase type 2 isoform X1 [K08042; EC 4.6.1.1]
* ADCY3 (118717241): adenylate cyclase type 3 isoform X1 [K08043; EC 4.6.1.1]
* ADCY4 (118725960): adenylate cyclase type 4 isoform X1 [K08044; EC 4.6.1.1]
* ADCY5 (118722731): adenylate cyclase type 5 [K08045; EC 4.6.1.1]
* ADCY6 (118730217): adenylate cyclase type 6 [K08046; EC 4.6.1.1]
* ADCY7 (118720641): adenylate cyclase type 7 [K08047; EC 4.6.1.1]
* ADCY8 (118718663): adenylate cyclase type 8 isoform X1 [K08048; EC 4.6.1.1]
* ADCY9 (118703343): adenylate cyclase type 9 [K08049; EC 4.6.1.1]
* LPAR5 (118729272): lysophosphatidic acid receptor 5 [K08390]
* RALGDS (118708879): ral guanine nucleotide dissociation stimulator [K08732]
* RASGRP2 (118714968): RAS guanyl-releasing protein 2 [K12361]
* RASGRP3 (118717122): RAS guanyl-releasing protein 3 [K12362]
* ARAP3 (118711329): Arf-GAP with Rho-GAP domain, ANK repeat and PH domain-containing protein 3 [K12490]
* THBS1 (118723784): thrombospondin-1 isoform X1 [K16857]
* VEGFB (118707274): vascular endothelial growth factor B [K16858]
* PGF (118715262): placenta growth factor [K16859]
* PDGFB (118730335): platelet-derived growth factor subunit B isoform X1 [K17386]
* DOCK4 (118727808): dedicator of cytokinesis protein 4 [K17697]
* FYB1 (118703774): FYN binding protein [K17698]
* SKAP1 (118726457): src kinase associated phosphoprotein 1 [K17699]
* RAP1GAP (118722401): RAP1 GTPase activating protein 1 [K17700]
* SIPA1L1 (118715845): signal-induced proliferation-associated 1 like protein 1 [K17701]
* SIPA1L2 (118727666): signal-induced proliferation-associated 1 like protein 2 [K17702]
* SIPA1L3 (118702393): signal-induced proliferation-associated 1 like protein 3 [K17703]
* APBB1IP (118730640): amyloid beta A4 precursor protein-binding family B member 1-interacting protein [K17704]
* KRIT1 (118714311): Krev interaction trapped protein 1 [K17705]
* RGS14 (118711076): regulator of G-protein signaling 14 [K17706]
* FGF1 (118711036): fibroblast growth factor 1 [K18496]
* FGF2 (118711281): LOW QUALITY PROTEIN: fibroblast growth factor 2 [K18497]
* PRKCZ (118732016): protein kinase C zeta type isoform X1 [K18952; EC 2.7.11.13]
* PRKCB (118731558): protein kinase C beta type isoform X1 [K19662; EC 2.7.11.13]
* PRKCG (118719731): protein kinase C gamma type [K19663; EC 2.7.11.13]
* FGF23 (118729553): fibroblast growth factor 23 [K22428]
* FGF21 (118712172): fibroblast growth factor 21 [K22429]
* FGF19 (118712851): fibroblast growth factor 19 [K22603]
* EVL (118704262): Ena/VASP-like protein [K23487]
